Organism: Mycobacterium pseudokansasii. Proteins placed by automatic annotation (unreviewed entries).

Member: mycobacterial beta-ketoacyl-[acyl carrier protein] synthase III (EC 2.3.1.301). Genes: fabH_1 (LAUMK142_00752, A0A498QM22)
  dodecanoyl-CoA + malonyl-[ACP] + H(+) = 3-oxotetradecanoyl-[ACP] + CO2 + CoA [RHEA:43640]
Other members. Genes: LAUMK142_02704 (A0A498QR04), LAUMK142_02389 (A0A498QSS2), LAUMK142_02700 (A0A498QTM5), acpM (LAUMK142_03482, A0A498QV57), LAUMK142_04303 (A0A498QWC4)

Pathway: fatty acid biosynthesis (lipid metabolism) in Mycobacterium pseudokansasii.
